Oxidative Phosphorylation in Aquamicrobium defluvii W13Z1
Subsystem of EMBL GEMs Aquamicrobium defluvii W13Z1, a genome-scale metabolic model of Aquamicrobium defluvii W13Z1. It holds 22 reactions and 28 genes.
The model file names no subsystems; reactions are grouped by the subsystem or pathway that their identifiers have in BiGG, VMH, KEGG or MetaCyc, so a group may be only a fragment of its pathway.

1. Calcium transport via ABC system (CA2abc), EC 3.6.3.8
   ATP [cytosol] + H2O [cytosol] + Calcium [extracellular space] → ADP [cytosol] + Calcium [cytosol] + H+ [cytosol] + Phosphate [cytosol]
   Genes: WP_051520838.1

2. Cytochrome oxidase bd (ubiquinol-8: 2 protons) (CYTBD)
   2 H+ [cytosol] + 0.5 O2 [cytosol] + Ubiquinol-8 [cytosol] → H2O [cytosol] + Ubiquinone-8 [cytosol] + 2 H+ [extracellular space]
   Genes: WP_035027372.1 and WP_035027376.1

3. Cytochrome oxidase bd (ubiquinol-8: 2 protons) (periplasm) (CYTBDpp)
   2 H+ [cytosol] + 0.5 O2 [cytosol] + Ubiquinol-8 [cytosol] → H2O [cytosol] + Ubiquinone-8 [cytosol] + 2 H+ [periplasm]
   Genes: WP_035027372.1 and WP_035027376.1

4. Glycerol-3-phosphate dehydrogenase (ubiquinone-8) (G3PD5)
   Glycerol 3-phosphate + Ubiquinone-8 → Dihydroxyacetone phosphate + Ubiquinol-8  (cytosol)
   Genes: WP_035032404.1

5. Glucose dehydrogenase (ubiquinone-8 as acceptor) (periplasm) (GLCDpp)
   Ubiquinone-8 [cytosol] + D-Glucose [periplasm] + H2O [periplasm] → Ubiquinol-8 [cytosol] + D-Gluconate [periplasm] + H+ [periplasm]
   Genes: WP_051520645.1

6. L-Lactate dehydrogenase (ubiquinone) (L_LACD2), EC 1.1.2.3
   L-Lactate + Ubiquinone-8 → Pyruvate + Ubiquinol-8  (cytosol)
   Genes: WP_035029449.1 or WP_051520586.1

7. NADPH Quinone Reductase (Ubiquinone-8) (NADPHQR2)
   H+ + NADPH + Ubiquinone-8 → NADP+ + Ubiquinol-8  (cytosol)
   Genes: WP_035028603.1

8. NAD transhydrogenase (NADTRHD), EC 1.6.1.3
   NAD+ + NADPH → NADH + NADP+  (cytosol)
   Genes: WP_035030956.1 and WP_035030964.1

9. Nitrate reductase (Ubiquinol-8) (NO3R1)
   2 H+ [cytosol] + Nitrate [cytosol] + Ubiquinol-8 [cytosol] → H2O [cytosol] + Nitrite [cytosol] + Ubiquinone-8 [cytosol] + 2 H+ [extracellular space]
   Genes: WP_035030054.1 and WP_035030056.1 and WP_035030696.1 and WP_035030698.1

10. Nitrate reductase (Ubiquinol-8) (periplasm) (NO3R1pp)
   2 H+ [cytosol] + Nitrate [cytosol] + Ubiquinol-8 [cytosol] → H2O [cytosol] + Nitrite [cytosol] + Ubiquinone-8 [cytosol] + 2 H+ [periplasm]
   Genes: (WP_035030048.1 and WP_035030051.1 and WP_035030054.1 and WP_035030056.1) or (WP_035030054.1 and WP_035030056.1 and WP_035030696.1 and WP_035030698.1)

11. QRr
   H+ + NADPH + Ubiquinone → NADP+ + Ubiquinol  (cytosol)
   Genes: WP_035021956.1

12. NAD(P) transhydrogenase (THD2), EC 1.6.1.1
   NADH [cytosol] + NADP+ [cytosol] + 2 H+ [extracellular space] → 2 H+ [cytosol] + NAD+ [cytosol] + NADPH [cytosol]
   Genes: WP_035030956.1 and WP_035030964.1

13. NAD(P) transhydrogenase (periplasm) (THD2pp), EC 1.6.1.1
   NADH [cytosol] + NADP+ [cytosol] + 2 H+ [periplasm] → 2 H+ [cytosol] + NAD+ [cytosol] + NADPH [cytosol]
   Genes: WP_035030956.1 and WP_035030964.1

14. Thioredoxin reductase (NADPH) (TRDR), EC 1.8.1.9
   H+ + NADPH + Oxidized thioredoxin → NADP+ + Reduced thioredoxin  (cytosol)
   Genes: WP_035022157.1 or WP_035027607.1 or WP_035030617.1 or WP_035030785.1 or WP_035031353.1 or (WP_035024945.1 and WP_035030617.1) or (WP_035030617.1 and WP_035031353.1)

15. CYO1a
   2 H+ [cytosol] + 2 Ferricytochrome c [cytosol] + Ubiquinol [cytosol] → 2 H+ [extracellular space] + 2 Ferrocytochrome c C42H53FeN8O6S2 [cytosol] + Ubiquinone [cytosol]

16. CYO1b
   0.5 O2 + 2 Ferrocytochrome c C42H53FeN8O6S2 → H2O + 2 Ferricytochrome c  (cytosol)
   Genes: WP_035023263.1 and WP_035023266.1 and WP_035023275.1 and WP_035023278.1

17. Cytochrome oxidase bd (menaquinol-8: 2 protons) (periplasm) (CYTBD2pp)
   2 H+ [cytosol] + Menaquinol 8 [cytosol] + 0.5 O2 [cytosol] → H2O [cytosol] + Menaquinone 8 [cytosol] + 2 H+ [periplasm]
   Genes: WP_035027372.1 and WP_035027376.1

18. L-Lactate dehydrogenase (menaquinone) (L_LACD3), EC 1.1.2.3
   L-Lactate + Menaquinone 8 → Menaquinol 8 + Pyruvate  (cytosol)
   Genes: WP_035029449.1 or WP_051520586.1

19. Nitrate reductase (Menaquinol-8) (NO3R2)
   2 H+ [cytosol] + Menaquinol 8 [cytosol] + Nitrate [cytosol] → H2O [cytosol] + Menaquinone 8 [cytosol] + Nitrite [cytosol] + 2 H+ [extracellular space]
   Genes: WP_035030054.1 and WP_035030056.1 and WP_035030696.1 and WP_035030698.1

20. NADH dehydrogenase (menaquinone-8 & 0 protons) (NADH10)
   H+ + Menaquinone 8 + NADH → Menaquinol 8 + NAD+  (cytosol)
   Genes: WP_035026231.1

21. Nitrate reductase (Menaquinol-8) (periplasm) (NO3R2pp)
   2 H+ [cytosol] + Menaquinol 8 [cytosol] + Nitrate [cytosol] → H2O [cytosol] + Menaquinone 8 [cytosol] + Nitrite [cytosol] + 2 H+ [periplasm]
   Genes: (WP_035030048.1 and WP_035030051.1 and WP_035030054.1 and WP_035030056.1) or (WP_035030054.1 and WP_035030056.1 and WP_035030696.1 and WP_035030698.1)

22. NADPH Quinone Reductase (Menaquinone-8) (NADPHQR3)
   H+ + Menaquinone 8 + NADPH → Menaquinol 8 + NADP+  (cytosol)
   Genes: WP_035026231.1

Genes: WP_051520838.1, WP_035023263.1, WP_035023266.1, WP_035023275.1, WP_035023278.1, WP_035027372.1, WP_035027376.1, WP_035032404.1, WP_051520645.1, WP_035029449.1, WP_051520586.1, WP_035026231.1, WP_035028603.1, WP_035030956.1, WP_035030964.1, WP_035030054.1, WP_035030056.1, WP_035030696.1, WP_035030698.1, WP_035030048.1, WP_035030051.1, WP_035021956.1, WP_035022157.1, WP_035027607.1, WP_035030617.1, WP_035030785.1, WP_035031353.1, WP_035024945.1